# Tryptophan metabolism - Oleidesulfovibrio alaskensis
KEGG pathway dde00380
Organism: Oleidesulfovibrio alaskensis (Prokaryotes > Bacteria > Thermodesulfobacteriota > Oleidesulfovibrio)
Genes are placed on KEGG's reference pathway by orthology. The organism may not use every step.
Class: Metabolism > Amino acid metabolism

## Reactions
5-Hydroxy-L-tryptophan => Serotonin. 5-Hydroxy-L-tryptophan <=> Serotonin + CO2 (R02701, EC 4.1.1.28). Catalysed by aromatic-L-amino-acid/L-tryptophan decarboxylase: Dde_1124.
L-Tryptophan => Tryptamine. L-Tryptophan <=> Tryptamine + CO2 (R00685, EC 4.1.1.105, 4.1.1.28). Catalysed by aromatic-L-amino-acid/L-tryptophan decarboxylase: Dde_1124.
Indolepyruvate => Indole-3-acetaldehyde. Indolepyruvate <=> Indole-3-acetaldehyde + CO2 (R01974, EC 4.1.1.74). Catalysed by indolepyruvate decarboxylase: Dde_2331.
Indole-3-acetaldehyde => Indole-3-acetate. Indole-3-acetaldehyde + NAD+ + H2O <=> Indole-3-acetate + NADH + H+ (R02678, EC 1.2.1.3). Catalysed by aldehyde dehydrogenase (NAD+): Dde_3121.
(Indol-3-yl)acetamide => Indole-3-acetate. (Indol-3-yl)acetamide + H2O <=> Indole-3-acetate + Ammonia (R03096, EC 3.5.1.4). Catalysed by amidase: Dde_0518.
2-Oxoadipate => Glutaryl-CoA. 2-Oxoadipate + CoA + NAD+ <=> Glutaryl-CoA + CO2 + NADH + H+ (R01933, EC 1.2.1.-). Catalysed by dihydrolipoyl dehydrogenase: Dde_1690.
5-Hydroxykynurenine => 5-Hydroxykynurenamine. 5-Hydroxykynurenamine + CO2 <=> 5-Hydroxykynurenine (R04909, EC 4.1.1.28). Catalysed by aromatic-L-amino-acid/L-tryptophan decarboxylase: Dde_1124.
5-Hydroxyindoleacetaldehyde => 5-Hydroxyindoleacetate. 5-Hydroxyindoleacetaldehyde + NAD+ + H2O <=> 5-Hydroxyindoleacetate + H+ + NADH (R04903, EC 1.2.1.3). Catalysed by aldehyde dehydrogenase (NAD+): Dde_3121.
